# DNA damage response > nucleotide excision repair (NER) > multi-functional TFIIh complex > core module > subunit XPD

Organism: Gossypium hirsutum
Source: MapMan bin assignment (PLAZA 5.0)

Genes assigned to this bin (4):
Gohir.A08G068200, Gohir.A11G122400, Gohir.D08G076600, Gohir.D11G127700

Identifier: 14.6.3.2.1
Parent bin: DNA damage response > nucleotide excision repair (NER) > multi-functional TFIIh complex > core module
